EMBL GEMs Alteribacillus iranensis DSM 23995: Citric Acid Cycle
Organism: Alteribacillus iranensis DSM 23995
13 reactions and 20 genes.
The model file names no subsystems; reactions are grouped by the subsystem or pathway that their identifiers have in BiGG, VMH, KEGG or MetaCyc, so a group may be only a fragment of its pathway.

- 2-Demethylmenaquinol 8 + Fumarate -> 2-Demethylmenaquinone 8 + Succinate in the cytosol. Fumarate reductase (EC 1.3.99.1), no gene assigned.
- ATP + CoA + Succinate <-> ADP + Phosphate + Succinyl-CoA in the cytosol. Succinyl-CoA synthetase (ADP-forming) (EC 6.2.1.5), encoded by WP_091657296.1 and WP_091657299.1.
- Fumarate + H2O <-> L-Malate in the cytosol. Fumarase (EC 4.2.1.2), encoded by WP_091660724.1.
- L-Malate + NAD+ <-> H+ + NADH + Oxaloacetate in the cytosol. Malate dehydrogenase (EC 1.1.1.37), encoded by WP_091658281.1 or WP_091658464.1 or WP_091659982.1.
- Acetyl-CoA + H2O + Oxaloacetate -> Citrate + CoA + H+ in the cytosol. Citrate synthase (EC 2.3.3.3), encoded by WP_091659977.1.
- Citrate <-> Isocitrate in the cytosol. Aconitase (EC 4.2.1.3), encoded by WP_091657004.1 or (WP_091658592.1 and WP_091658594.1).
- Cis-Aconitate + H2O <-> Isocitrate in the cytosol. Aconitase (half-reaction B, Isocitrate hydro-lyase) (EC 4.2.1.3), encoded by WP_091661329.1.
- Isocitrate + NADP+ <-> 2-Oxoglutarate + CO2 + NADPH in the cytosol. Isocitrate dehydrogenase (NADP) (EC 1.1.1.42), encoded by WP_091659979.1.
- 2-Oxoglutarate + CoA + NAD+ -> CO2 + NADH + Succinyl-CoA in the cytosol. 2-Oxogluterate dehydrogenase (EC 2.3.1.61), encoded by WP_091656845.1 and WP_091656848.1 and WP_091657689.1.
- 2-Oxoglutarate + H+ -> CO2 + Succinic semialdehyde in the cytosol. 2 oxoglutarate decarboxylase (EC 4.1.1.71), encoded by WP_091657028.1.
- Citrate <-> Cis-Aconitate + H2O in the cytosol. Aconitase (half-reaction A, Citrate hydro-lyase) (EC 4.2.1.3), encoded by WP_091661329.1.
- L-Malate + Ubiquinone-8 -> Oxaloacetate + Ubiquinol-8 in the cytosol. Malate dehydrogenase (ubiquinone 8 as acceptor), encoded by WP_091661815.1.
- FADH2 + Fumarate -> FAD + Succinate in the cytosol. Succinate dehydrogenase (EC 1.3.5.1), encoded by WP_091660065.1 and WP_091660068.1 and WP_091660071.1.

Genes: WP_091657004.1, WP_091658592.1, WP_091658594.1, WP_091661329.1, WP_091656845.1, WP_091656848.1, WP_091657689.1, WP_091659977.1, WP_091660724.1, WP_091659979.1, WP_091658281.1, WP_091658464.1, WP_091659982.1, WP_091661815.1, WP_091657028.1, WP_091660065.1, WP_091660068.1, WP_091660071.1, WP_091657296.1, WP_091657299.1